RNA biosynthesis > RNA polymerase II-dependent transcription > RNA polymerase-II phosphorylation/dephosphorylation
Avicennia marina, MapMan bin assignment (PLAZA 5.0)

Identifier: 15.3.2
Parent bin: RNA biosynthesis > RNA polymerase II-dependent transcription
Child terms with annotated genes: RNA biosynthesis > RNA polymerase II-dependent transcription > RNA polymerase-II phosphorylation/dephosphorylation > CTDK-I protein kinase complex (4); RNA biosynthesis > RNA polymerase II-dependent transcription > RNA polymerase-II phosphorylation/dephosphorylation > group-I phosphatase (4); RNA biosynthesis > RNA polymerase II-dependent transcription > RNA polymerase-II phosphorylation/dephosphorylation > group-II phosphatase (2); RNA biosynthesis > RNA polymerase II-dependent transcription > RNA polymerase-II phosphorylation/dephosphorylation > group-III phosphatase (5)

RNA biosynthesis > RNA polymerase II-dependent transcription > RNA polymerase-II phosphorylation/dephosphorylation > CTDK-I protein kinase complex (4):
- MSTRG.12418
- MSTRG.2393
- MSTRG.596
- MSTRG.7900

RNA biosynthesis > RNA polymerase II-dependent transcription > RNA polymerase-II phosphorylation/dephosphorylation > group-I phosphatase (4):
- MSTRG.14683
- MSTRG.19018
- MSTRG.5584
- MSTRG.7306

RNA biosynthesis > RNA polymerase II-dependent transcription > RNA polymerase-II phosphorylation/dephosphorylation > group-II phosphatase (2):
MSTRG.26284, MSTRG.3375

RNA biosynthesis > RNA polymerase II-dependent transcription > RNA polymerase-II phosphorylation/dephosphorylation > group-III phosphatase (5):
MSTRG.14757, MSTRG.16202, MSTRG.510, MSTRG.7456, MSTRG.8001
